# Biofilm formation - Vibrio cholerae - Vibrio mediterranei
KEGG pathway vsh05111
Organism: Vibrio mediterranei (Prokaryotes > Bacteria > other Gammaproteobacteria > Vibrio)
Derived from the reference map by orthology, which does not show that the pathway is active here.
Class: Cellular Processes > Cellular community - prokaryotes

Surface colonization and subsequent biofilm formation and development provide numerous advantages to microorganisms. On the other hand, biofilm formation is an energetically costly process and therefore must be tightly regulated and plastic, enabling biofilm bacteria to be responsive to the various environmental cues. The quorum sensing (QS) pathway of Vibrio cholerae activates the expression of VpsR, VpsT and AphA (the main activators of biofilm formation) at low cell density and HapR (the main repressor) at high cell density. At low cell density, biofilm genes, including Vibrio polysaccharide (VPS) biosynthesis genes and the major extracellular matrix genes RbmA, RbmC, and Bap1, are expressed. The QS pathway also leads to induction of virulence factors such as toxin coregulated pilus (TCP) and cholera toxin (CTX), essential for colonization of the host and enterotoxicity, respectively. The VarS/VarA signaling system responds to an unknown environmental cue and represses biofilm production by process which involves the regulatory sRNAs CsrB, CsrC and CsrD and the RNA-binding protein CsrA, interfering with LuxO of the QS pathway. The second messenger cAMP acts as a repressor of biofilm formation. cAMP is generated by adenylate cyclase CyaA, and in complex with cAMP receptor protein (CRP), this nucleotide has been shown to upregulate HapR production through the positive regulation of the CAI-I synthase CqsA and the negative regulation of Fis. The second messenger c-di-GMP is a key signalling molecule controlling motility and biofilm matrix production. High cellular levels of c-di-GMP promote enhanced transcription of genes involved in biofilm formation, possibly by promoting VpsT-mediated transcriptional activation of vps genes.

Interactions and regulation (reference wiring, genes placed by orthology):
* Key: -> activation, -| inhibition, => induced expression, =| repressed expression, --- binding, -+- dissociation, ..> indirect effect, -/- lost interaction, ... state change.
* BSZ05_01805 [flrA] => BSZ05_01800 [flrB]; BSZ05_01795 [flrC]/BSZ05_06895 [flrC]; BSZ05_01700 [fliA]/BSZ05_06815 [fliA]/BSZ05_10945 [fliA]
* BSZ05_01800 [flrB] -> BSZ05_01795 [flrC]/BSZ05_06895 [flrC] (phosphorylation)
* BSZ05_08260 [rpoN] -| BSZ05_00120 [rpoS]/BSZ05_03860 [rpoS]/BSZ05_13260 [rpoS]
* BSZ05_00120 [rpoS]/BSZ05_03860 [rpoS]/BSZ05_13260 [rpoS] =| BSZ05_01175 [luxO]
* BSZ05_00120 [rpoS]/BSZ05_03860 [rpoS]/BSZ05_13260 [rpoS] => BSZ05_04120 [hapR]
* BSZ05_04120 [hapR] =| BSZ05_04920 [aphA]; BSZ05_20480 [vpsT]/BSZ05_20495 [vpsT]
* BSZ05_04920 [aphA] => BSZ05_20480 [vpsT]/BSZ05_20495 [vpsT]
* BSZ05_20480 [vpsT]/BSZ05_20495 [vpsT] => BSZ05_07655 [cysE]
* BSZ05_08685 [barA] -> BSZ05_00440 [uvrY] (phosphorylation)
* BSZ05_08400 [csrA] -> BSZ05_01175 [luxO] (indirect effect)
* the complex of BSZ05_02570 [toxR] + BSZ05_02575 [toxS] => BSZ05_20140 [ompU]
* the complex of BSZ05_22220 [luxP] + BSZ05_22225 [luxQ] -> BSZ05_01170 [luxU] (phosphorylation)
* BSZ05_01170 [luxU] -> BSZ05_01175 [luxO] (phosphorylation)
* BSZ05_08470 [luxS] is linked to BSZ05_22225 [luxQ] via AI-2
* BSZ05_10525 [crr]/BSZ05_11715 [ptsG] -> BSZ05_05790 [cyaA]
* BSZ05_05790 [cyaA] is linked to BSZ05_04775 [crp] via 3',5'-Cyclic AMP
* BSZ05_04775 [crp] -> BSZ05_20780 [cqsA] (indirect effect)
* BSZ05_04775 [crp] -| BSZ05_07330 [fis]; BSZ05_09385 [vpsR] (indirect effect)
* BSZ05_09385 [vpsR] => BSZ05_04920 [aphA]; BSZ05_07655 [cysE]; BSZ05_07175 [gspC] group (BSZ05_07175 [gspC], BSZ05_07180 [gspD], BSZ05_07185 [gspE], BSZ05_07190 [gspF], BSZ05_07195 [gspG], BSZ05_07200 [gspH], BSZ05_07205 [gspI], BSZ05_07210 [gspJ], BSZ05_07215 [gspK], BSZ05_07220 [gspL], BSZ05_07225 [gspM], BSZ05_07230 [gspN]); BSZ05_20480 [vpsT]/BSZ05_20495 [vpsT]
* BSZ05_20780 [cqsA] is linked to BSZ05_20775 [cqsS] via CAI-1
* BSZ05_20775 [cqsS] -> BSZ05_01170 [luxU] (phosphorylation)
* 3',5'-Cyclic diGMP -> BSZ05_20480 [vpsT]/BSZ05_20495 [vpsT]; BSZ05_08960 [mshE]
* BSZ05_08960 [mshE] -> BSZ05_08980 [mshA]; BSZ05_08975 [mshB]; BSZ05_08985 [mshC]; BSZ05_08990 [mshD]

Genes:
* BSZ05_08470: S-ribosylhomocysteine lyase [K07173; EC 4.4.1.21]
* BSZ05_22225: ATPase [K10909; EC 2.7.13.3, 3.1.3.-]
* BSZ05_22220: ABC transporter substrate-binding protein [K10910]
* BSZ05_20780: CAI-1 autoinducer synthase [K10915; EC 2.3.-.-]
* BSZ05_20775: hybrid sensor histidine kinase/response regulator [K10916; EC 2.7.13.3, 3.1.3.-]
* BSZ05_01170: hypothetical protein [K10911]
* BSZ05_01175: sigma-54-dependent Fis family transcriptional regulator [K10912]
* BSZ05_07825: RNA chaperone Hfq [K03666]
* BSZ05_04920: transcriptional regulator [K10917]
* BSZ05_11530: LysR family transcriptional regulator [K10918]
* BSZ05_20480: helix-turn-helix transcriptional regulator [K20918]
* BSZ05_20495: helix-turn-helix transcriptional regulator [K20918]
* BSZ05_09385: sigma-54-dependent Fis family transcriptional regulator [K20919]
* BSZ05_07655: serine O-acetyltransferase [K00640; EC 2.3.1.30]
* BSZ05_07175: type II secretion system protein GspC [K02452]
* BSZ05_07180: type II secretion system protein GspD [K02453]
* BSZ05_07185: type II secretion system protein GspE [K02454; EC 7.4.2.8]
* BSZ05_07190: type II secretion system protein GspF [K02455]
* BSZ05_07195: type II secretion system protein GspG [K02456]
* BSZ05_07200: type II secretion system protein GspH [K02457]
* BSZ05_07205: type II secretion system protein GspI [K02458]
* BSZ05_07210: type II secretion system protein GspJ [K02459]
* BSZ05_07215: general secretion pathway protein GspK [K02460]
* BSZ05_07220: type II secretion system protein GspL [K02461]
* BSZ05_07225: general secretion pathway protein GspM [K02462]
* BSZ05_07230: general secretion pathway protein GspN [K02463]
* BSZ05_02570: transcriptional regulator [K10921]
* BSZ05_02575: hypothetical protein [K10922]
* BSZ05_20140: hypothetical protein [K08720]
* BSZ05_04120: LuxR family transcriptional regulator [K10913]
* BSZ05_08685: two-component sensor histidine kinase BarA [K07678; EC 2.7.13.3]
* BSZ05_00440: two-component system response regulator UvrY [K07689]
* BSZ05_08400: carbon storage regulator [K03563]
* BSZ05_10525: PTS glucose transporter subunit IIA [K02777; EC 2.7.1.-]
* BSZ05_11715: PTS glucose transporter subunit IIBC [K02779; EC 2.7.1.199]
* BSZ05_05790: adenylate cyclase [K05851; EC 4.6.1.1]
* BSZ05_04775: transcriptional regulator Crp [K10914]
* BSZ05_07330: Fis family transcriptional regulator [K03557]
* BSZ05_20715: hypothetical protein [K20956; EC 2.7.7.65]
* BSZ05_15385: hypothetical protein [K20957; EC 2.7.7.65]
* BSZ05_14460: hypothetical protein [K20959; EC 2.7.7.65]
* BSZ05_23185: hypothetical protein [K20962; EC 3.1.4.52]
* BSZ05_05720: histidine kinase [K07181; EC 3.1.4.52]
* BSZ05_09640: c-di-GMP phosphodiesterase [K20965; EC 3.1.4.52]
* BSZ05_08960: MSHA biogenesis protein MshE [K12276]
* BSZ05_08980: MSHA biogenesis protein MshA [K10924]
* BSZ05_08975: MSHA biogenesis protein MshB [K10925]
* BSZ05_08985: hypothetical protein [K10926]
* BSZ05_08990: hypothetical protein [K10927]
* BSZ05_01805: sigma-54-dependent Fis family transcriptional regulator [K10941]
* BSZ05_08260: RNA polymerase factor sigma-54 [K03092]
* BSZ05_00120: RNA polymerase subunit sigma-70 [K03087]
* BSZ05_03860: RNA polymerase sigma factor RpoS [K03087]
* BSZ05_13260: hypothetical protein [K03087]
* BSZ05_01800: PAS domain-containing sensor histidine kinase [K10942; EC 2.7.13.3]
* BSZ05_01795: sigma-54-dependent Fis family transcriptional regulator [K10943]
* BSZ05_06895: AAA family ATPase [K10943]
* BSZ05_01700: RNA polymerase sigma factor FliA [K02405]
* BSZ05_06815: RNA polymerase subunit sigma [K02405]
* BSZ05_10945: RNA polymerase subunit sigma [K02405]
